Organism: Burkholderia paludis. Proteins placed by automatic annotation (unreviewed entries).

Sub-pathway: UDP from UMP (UMPK route)
Step 1 of 1: UMP kinase (EC 2.7.4.22). Genes: pyrH (BPA30113_07189, A0A6J5EU80)
  UMP + ATP = UDP + ADP [RHEA:24400]

Sub-pathway: CTP from UDP
Step 2 of 2: CTP synthase (glutamine hydrolyzing) (EC 6.3.4.2). Genes: pyrG (BPA30113_04194, A0A6J5EEC3)
  UTP + L-glutamine + ATP + H2O = CTP + L-glutamate + ADP + phosphate + 2 H(+) [RHEA:26426]
  UTP + NH4(+) + ATP = CTP + ADP + phosphate + 2 H(+) [RHEA:16597]
  L-glutamine + H2O = L-glutamate + NH4(+) [RHEA:15889]

Pathway: CTP biosynthesis via de novo pathway (pyrimidine metabolism) in Burkholderia paludis.
